UMP biosynthesis via salvage pathway in Natronolimnohabitans innermongolicus JCM 12255

Class: Pyrimidine metabolism. Proteins placed by automatic annotation (unreviewed entries).

Sub-pathway: UMP from uracil
Step 1 of 1: uracil phosphoribosyltransferase (EC 2.4.2.9). Genes: upp (C493_11897, L9WZZ0)
  UMP + diphosphate = 5-phospho-alpha-D-ribose 1-diphosphate + uracil [RHEA:13017]
